L-cysteine biosynthesis in Cohnella thailandensis

Class: Amino-acid biosynthesis. Proteins placed by automatic annotation (unreviewed entries).

Sub-pathway: L-cysteine from L-serine
Step 1 of 2: serine O-acetyltransferase (EC 2.3.1.30). Genes: cysE (H7B67_20595, A0A841T2D4)
  L-serine + acetyl-CoA = O-acetyl-L-serine + CoA [RHEA:24560]
Step 2 of 2: cysteine synthase (EC 2.5.1.47). Genes: cysK (H7B67_11745, A0A841SU59), cysK (H7B67_22120, A0A841SX58), cysK (H7B67_27670, A0A841T168)
  O-acetyl-L-serine + hydrogen sulfide = L-cysteine + acetate [RHEA:14829]
